Siroheme biosynthesis in Ramlibacter henchirensis

Class: Porphyrin-containing compound metabolism. Proteins placed by automatic annotation (unreviewed entries).

Other members. Genes: cobA (EZ313_13240, A0A4Z0BUT3)
